sanguinarine and macarpine biosynthesis

Organism: Zea mays NC358
Source: MaizeGDB_E2P2_NC358 E2P2 pathway table (computationally predicted pathway/genome database)

Identifier: PWY-5287
Pathway class: Isoquinoline and Benzylisoquinoline Alkaloid Biosynthesis
Evidence in the reference record: computational

Summary (from the reference record of this pathway):
Sanguinarine and macarpine belong to a subgroup of benzylisoquinoline alkaloids known as benzophenanthridines that are derived from (S)-reticuline via (S)-scoulerine. While several benzylisoquinoline-producing species are known to accumulate sanginarine, the best-studied organisms include Eschscholzia californica (California poppy), Papaver somniferum (opium poppy) and Sanguinaria canadensis, or (bloodroot), due to the red pigmentation of the roots of this plant as a result of sanguinarine accumulation. In cell suspension cultures of these plants, sanguinarine biosynthesis is inducible with the addition of fungal elicitors. Many of the enzymes involved in the sanguinarine/macarpine biosynthesic pathway were identified and characterized using elicited plant cell cultures. The toxicity of sanguinarine and related alkaloids suggests that they are involved in plant defense against herbivores and microbes. Sanguinarine also exhibits anti-cancer, anti-inflammatory, and anti-microbial effects that are useful to humans. It has been widely used in toothpastes and mouth washes due to its anti-microbial activity.

Reaction steps:
1. dioxygen + (S)-reticuline => H+ + hydrogen peroxide + (S)-scoulerine (EC 1.21.3.3; RETICULINE-OXIDASE-RXN)
   enzyme: reticuline oxidase, encoded by Zm00037ab173400, Zm00037ab173410, Zm00037ab332390, Zm00037ab420050
2. H+ + dioxygen + NADPH + (S)-scoulerine => 2 H2O + NADP+ + S-cheilanthifoline (EC 1.14.21.2; 1.14.21.2-RXN)
   no enzyme is linked to this step in the database
3. S-cheilanthifoline + dioxygen + NADPH + H+ => S-stylopine + 2 H2O + NADP+ (EC 1.14.21.1; 1.1.3.32-RXN)
   no enzyme is linked to this step in the database
4. S-adenosyl-L-methionine + S-stylopine => (S)-cis-N-methylstylopine + S-adenosyl-L-homocysteine (EC 2.1.1; RXN-8179)
   no enzyme is linked to this step in the database
5. (S)-cis-N-methylstylopine + dioxygen + NADPH => protopine + H2O + NADP+ (EC 1.14.13; RXN-8180)
   no enzyme is linked to this step in the database
6. protopine + dioxygen + NADPH + H+ => 6-hydroxyprotopine + H2O + NADP+ (EC 1.14.13.55; 1.14.13.55-RXN)
   no enzyme is linked to this step in the database
7. 6-hydroxyprotopine => dihydrosanguinarine (RXN-8181; spontaneous)
8. H+ + dioxygen + dihydrosanguinarine => hydrogen peroxide + sanguinarine (EC 1.5.3.12; 1.5.3.12-RXN)
   no enzyme is linked to this step in the database
9. sanguinarine + NAD(P)H => dihydrosanguinarine + NAD(P)+ (EC 1.3.1.107; RXN-9276)
   enzyme: sanguinarine reductase, encoded by Zm00037ab019750, Zm00037ab282450, Zm00037ab384520
10. dihydrosanguinarine + dioxygen + NADPH + H+ => 10-hydroxydihydrosanguinarine + H2O + NADP+ (EC 1.14.13.56; 1.14.13.56-RXN)
   no enzyme is linked to this step in the database
   follows step 7
11. S-adenosyl-L-methionine + 10-hydroxydihydrosanguinarine => H+ + S-adenosyl-L-homocysteine + dihydrochelirubine (EC 2.1.1.119; 2.1.1.119-RXN)
   no enzyme is linked to this step in the database
12. H+ + dihydrochelirubine + dioxygen => chelirubine + hydrogen peroxide (EC 1.5.3.12; RXN-9275)
   no enzyme is linked to this step in the database
13. chelirubine + NAD(P)H => dihydrochelirubine + NAD(P)+ (EC 1.3.1.107; RXN-15514)
   no enzyme is linked to this step in the database
14. H+ + dioxygen + NADPH + dihydrochelirubine => H2O + NADP+ + 12-hydroxydihydrochelirubine (EC 1.14.13.57; 1.14.13.57-RXN)
   no enzyme is linked to this step in the database
   follows step 11
15. S-adenosyl-L-methionine + 12-hydroxydihydrochelirubine => H+ + S-adenosyl-L-homocysteine + dihydromacarpine (EC 2.1.1.120; 2.1.1.120-RXN)
   no enzyme is linked to this step in the database
16. H+ + dihydromacarpine + dioxygen => macarpine + hydrogen peroxide (EC 1.5.3.12; RXN-8183)
   no enzyme is linked to this step in the database
17. (S)-scoulerine + NADPH + H+ + dioxygen => (S)-nandinine + NADP+ + 2 H2O (EC 1.14.21.12; RXN-15538)
   no enzyme is linked to this step in the database
   follows step 1

Genes (7): Zm00037ab173400, Zm00037ab173410, Zm00037ab332390, Zm00037ab420050, Zm00037ab019750, Zm00037ab282450, Zm00037ab384520
